# Alanine, aspartate and glutamate metabolism - Pseudomonas graminis
KEGG pathway pgg00250
Organism: Pseudomonas graminis (Prokaryotes > Bacteria > other Gammaproteobacteria > Pseudomonas)
Projected from a reference pathway through KEGG orthologs, so not all of it need apply to this organism.
Class: Metabolism > Amino acid metabolism

[GABA (gamma-Aminobutyrate) shunt (module M00027, partly present)]
1) L-Glutamate => 4-Aminobutanoate. Reaction R00261. No gene is listed for this step.
2) 4-Aminobutanoate <=> Succinate semialdehyde. 4-Aminobutanoate + 2-Oxoglutarate <=> Succinate semialdehyde + L-Glutamate (R01648, EC 2.6.1.19). Catalysed by 4-aminobutyrate aminotransferase / (S)-3-amino-2-methylpropionate transaminase / 5-aminovalerate transaminase: FX982_04859; 5-aminovalerate/4-aminobutyrate aminotransferase: FX982_01365.
3) Succinate semialdehyde => Succinate. Succinate semialdehyde + NAD+ + H2O <=> Succinate + NADH + H+ (R00713, EC 1.2.1.16, 1.2.1.24). Catalysed by succinate-semialdehyde dehydrogenase / glutarate-semialdehyde dehydrogenase: FX982_01366, FX982_04553, FX982_04864; succinate-semialdehyde dehydrogenase: FX982_02643. Alternatively: Succinate semialdehyde + NADP+ + H2O <=> Succinate + NADPH + H+ (R00714, EC 1.2.1.16, 1.2.1.79). Catalysed by succinate-semialdehyde dehydrogenase / glutarate-semialdehyde dehydrogenase: FX982_01366, FX982_04553, FX982_04864; succinate-semialdehyde dehydrogenase: FX982_02643.

[Further reactions]
- L-Glutamate <=> Ammonia + 2-Oxoglutarate. L-Glutamate + NAD+ + H2O <=> 2-Oxoglutarate + Ammonia + NADH + H+ (R00243, EC 1.4.1.2). Catalysed by glutamate dehydrogenase: FX982_02848.
- L-Glutamate <=> Ammonia + 2-Oxoglutarate. L-Glutamate + NADP+ + H2O <=> 2-Oxoglutarate + Ammonia + NADPH + H+ (R00248, EC 1.4.1.13). Catalysed by glutamate synthase (NADPH) large chain: FX982_01901; glutamate synthase (NADPH) small chain: FX982_01902.
- L-Glutamine + 2-Oxoglutarate => L-Glutamate. 2 L-Glutamate + NADP+ <=> L-Glutamine + 2-Oxoglutarate + NADPH + H+ (R00114, EC 1.4.1.13). Catalysed by glutamate synthase (NADPH) large chain: FX982_01901; glutamate synthase (NADPH) small chain: FX982_01902.
- L-Glutamate => L-Glutamine. ATP + L-Glutamate + Ammonia <=> ADP + Orthophosphate + L-Glutamine (R00253, EC 6.3.1.2). Catalysed by glutamine synthetase: FX982_01317, FX982_01814, FX982_01816, FX982_04843.
- L-Glutamine => Ammonia + L-Glutamate. L-Glutamine + H2O <=> L-Glutamate + Ammonia (R00256, EC 3.5.1.2, 6.3.5.5). Catalysed by glutaminase: FX982_02921; carbamoyl-phosphate synthase large subunit: FX982_02230; carbamoyl-phosphate synthase small subunit: FX982_02229.
- L-Glutamine => Carbamoyl phosphate. 2 ATP + L-Glutamine + HCO3- + H2O <=> 2 ADP + Orthophosphate + L-Glutamate + Carbamoyl phosphate (R00575, EC 6.3.5.5). Catalysed by carbamoyl-phosphate synthase large subunit: FX982_02230; carbamoyl-phosphate synthase small subunit: FX982_02229.
- 2-Oxoglutaramate => 2-Oxoglutarate. 2-Oxoglutaramate + H2O <=> 2-Oxoglutarate + Ammonia (R00269, EC 3.5.1.3). Catalysed by omega-amidase: FX982_02467.
- L-Glutamine => D-Glucosamine 6-phosphate. L-Glutamine + D-Fructose 6-phosphate <=> L-Glutamate + D-Glucosamine 6-phosphate (R00768, EC 2.6.1.16). Catalysed by glutamine---fructose-6-phosphate transaminase (isomerizing): FX982_01511.
- L-Glutamine => 5-Phosphoribosylamine. 5-Phosphoribosylamine + Diphosphate + L-Glutamate <=> L-Glutamine + 5-Phospho-alpha-D-ribose 1-diphosphate + H2O (R01072, EC 2.4.2.14). Catalysed by amidophosphoribosyltransferase: FX982_00006.
- (S)-1-Pyrroline-5-carboxylate <=> L-Glutamate. (S)-1-Pyrroline-5-carboxylate + NAD+ + 2 H2O <=> L-Glutamate + NADH + H+ (R00707, EC 1.2.1.88). Catalysed by RHH-type transcriptional regulator, proline utilization regulon repressor / proline dehydrogenase / delta 1-pyrroline-5-carboxylate dehydrogenase: FX982_01938.
- (S)-1-Pyrroline-5-carboxylate <=> L-Glutamate. (S)-1-Pyrroline-5-carboxylate + NADP+ + 2 H2O <=> L-Glutamate + NADPH + H+ (R00708, EC 1.2.1.88). Catalysed by RHH-type transcriptional regulator, proline utilization regulon repressor / proline dehydrogenase / delta 1-pyrroline-5-carboxylate dehydrogenase: FX982_01938.
- L-Alanine <=> Pyruvate. L-Alanine + 2-Oxoglutarate <=> Pyruvate + L-Glutamate (R00258, EC 2.6.1.2). Catalysed by alanine-synthesizing transaminase: FX982_00074.
- L-Alanine => Pyruvate. L-Alanine + Glyoxylate <=> Pyruvate + Glycine (R00369, EC 2.6.1.44). Catalysed by alanine-glyoxylate transaminase / serine-glyoxylate transaminase / serine-pyruvate transaminase: FX982_00259.
- 2-Oxosuccinamate => Oxaloacetate. 2-Oxosuccinamate + H2O <=> Oxaloacetate + Ammonia (R00348, EC 3.5.1.3). Catalysed by omega-amidase: FX982_02467.
- L-Aspartate <=> Oxaloacetate. L-Aspartate + 2-Oxoglutarate <=> Oxaloacetate + L-Glutamate (R00355, EC 2.6.1.1). Catalysed by aspartate aminotransferase: FX982_03110; aspartate aminotransferase: FX982_02783.
- L-Aspartate => Oxaloacetate. L-Aspartate + H2O + Oxygen <=> Oxaloacetate + Ammonia + Hydrogen peroxide (R00357, EC 1.4.3.16). Catalysed by L-aspartate oxidase: FX982_00432.
- L-Asparagine => L-Aspartate. L-Asparagine + H2O <=> L-Aspartate + Ammonia (R00485, EC 3.5.1.1). Catalysed by L-asparaginase: FX982_01568.
- L-Aspartate => Fumarate. L-Aspartate <=> Fumarate + Ammonia (R00490, EC 4.3.1.1). Catalysed by aspartate ammonia-lyase: FX982_01570.
- L-Aspartate <=> L-Asparagine. ATP + L-Aspartate + L-Glutamine + H2O <=> AMP + Diphosphate + L-Asparagine + L-Glutamate (R00578, EC 6.3.5.4). Catalysed by asparagine synthase (glutamine-hydrolysing): FX982_02749.
- L-Aspartate => N6-(1,2-Dicarboxyethyl)-AMP. GTP + IMP + L-Aspartate <=> GDP + Orthophosphate + N6-(1,2-Dicarboxyethyl)-AMP (R01135, EC 6.3.4.4). Catalysed by adenylosuccinate synthase: FX982_02026.
- N6-(1,2-Dicarboxyethyl)-AMP => Fumarate. N6-(1,2-Dicarboxyethyl)-AMP <=> Fumarate + AMP (R01083, EC 4.3.2.2). Catalysed by adenylosuccinate lyase: FX982_03024.
- L-Aspartate => N-Carbamoyl-L-aspartate. Carbamoyl phosphate + L-Aspartate <=> Orthophosphate + N-Carbamoyl-L-aspartate (R01397, EC 2.1.3.2). Catalysed by aspartate carbamoyltransferase catalytic subunit: FX982_01265.
- L-Aspartate => N-(L-Arginino)succinate. ATP + L-Citrulline + L-Aspartate <=> AMP + Diphosphate + N-(L-Arginino)succinate (R01954, EC 6.3.4.5). Catalysed by argininosuccinate synthase: FX982_00365.
- N-(L-Arginino)succinate => Fumarate. N-(L-Arginino)succinate <=> Fumarate + L-Arginine (R01086, EC 4.3.2.1). Catalysed by argininosuccinate lyase: FX982_01662, FX982_02333, FX982_02443.
